Organism: Cucumis sativus
Source: PlantRegMap
Method: promoter scan with the factor's binding motif, no further support

Genes with the motif in their promoter (184):
Cucsa.101000, Cucsa.304720, Cucsa.272070, Cucsa.123330, Cucsa.031270, Cucsa.079360, Cucsa.103180, Cucsa.392490, Cucsa.352520, Cucsa.099930, Cucsa.175300, Cucsa.065540, Cucsa.104970, Cucsa.388340, Cucsa.212440, Cucsa.200170, Cucsa.189520, Cucsa.154560, Cucsa.044730, Cucsa.303810, Cucsa.342470, Cucsa.257150, Cucsa.245370, Cucsa.116380, Cucsa.092420,
Cucsa.272520, Cucsa.132710, Cucsa.033740, Cucsa.165510, Cucsa.381960, Cucsa.102790, Cucsa.076430, Cucsa.241360, Cucsa.099120, Cucsa.282650, Cucsa.128050, Cucsa.254540, Cucsa.194600, Cucsa.311700, Cucsa.337120, Cucsa.386830, Cucsa.081350, Cucsa.054190, Cucsa.385710, Cucsa.316820, Cucsa.078310, Cucsa.240170, Cucsa.166440, Cucsa.284130, Cucsa.079210,
Cucsa.162860, Cucsa.352440, Cucsa.155500, Cucsa.185160, Cucsa.322810, Cucsa.254380, Cucsa.001830, Cucsa.205500, Cucsa.332700, Cucsa.114970, Cucsa.340550, Cucsa.094120, Cucsa.312370, Cucsa.086040, Cucsa.162520, Cucsa.397950, Cucsa.226950, Cucsa.238760, Cucsa.027420, Cucsa.077540, Cucsa.072620, Cucsa.332420, Cucsa.119500, Cucsa.387940, Cucsa.066960,
Cucsa.250460, Cucsa.184460, Cucsa.043440, Cucsa.256980, Cucsa.218080, Cucsa.387690, Cucsa.240630, Cucsa.393880, Cucsa.338620, Cucsa.395890, Cucsa.177220, Cucsa.065830, Cucsa.342540, Cucsa.161320, Cucsa.260090, Cucsa.311590, Cucsa.175740, Cucsa.098340, Cucsa.356530, Cucsa.311120, Cucsa.104940, Cucsa.135200, Cucsa.382020, Cucsa.364740, Cucsa.104020,
Cucsa.090540, Cucsa.046670, Cucsa.265600, Cucsa.074780, Cucsa.120120, Cucsa.066160, Cucsa.379720, Cucsa.273600, Cucsa.098310, Cucsa.079080, Cucsa.047750, Cucsa.077310, Cucsa.256560, Cucsa.096230, Cucsa.015350, Cucsa.113450, Cucsa.212380, Cucsa.241350, Cucsa.321600, Cucsa.273520, Cucsa.360080, Cucsa.119880, Cucsa.349660, Cucsa.398210, Cucsa.307280,
Cucsa.384960, Cucsa.350990, Cucsa.106780, Cucsa.066290, Cucsa.078630, Cucsa.041550, Cucsa.232890, Cucsa.061540, Cucsa.205260, Cucsa.116130, Cucsa.086810, Cucsa.196340, Cucsa.185410, Cucsa.352560, Cucsa.095720, Cucsa.300770, Cucsa.145110, Cucsa.359010, Cucsa.075690, Cucsa.122020, Cucsa.286310, Cucsa.066080, Cucsa.275620, Cucsa.009200, Cucsa.188130,
Cucsa.043470, Cucsa.010930, Cucsa.362550, Cucsa.219890, Cucsa.161890, Cucsa.146670, Cucsa.019340, Cucsa.027450, Cucsa.047330, Cucsa.162490, Cucsa.312760, Cucsa.031400, Cucsa.213240, Cucsa.120110, Cucsa.247880, Cucsa.235850, Cucsa.022950, Cucsa.094970, Cucsa.200460, Cucsa.162510, Cucsa.102710, Cucsa.104850, Cucsa.112260, Cucsa.044860, Cucsa.026520,
Cucsa.258420, Cucsa.063630, Cucsa.120010, Cucsa.362450, Cucsa.284360, Cucsa.385180, Cucsa.314450, Cucsa.108070, Cucsa.240270

Regulon: Cucsa.363640 targets
